# Atrazine degradation - Bradyrhizobium icense
KEGG pathway bic00791
Organism: Bradyrhizobium icense (Prokaryotes > Bacteria > Alphaproteobacteria > Bradyrhizobium)
Projected from a reference pathway through KEGG orthologs, so not all of it need apply to this organism.
Class: Metabolism > Xenobiotics biodegradation and metabolism

[Reactions]
  Urea => CO2. Urea + H2O <=> CO2 + 2 Ammonia (R00131, EC 3.5.1.5). Catalysed by urease subunit alpha: LMTR13_35170; urease subunit beta: LMTR13_35175; urease subunit gamma: LMTR13_35180.
  Urea-1-carboxylate => CO2. Urea-1-carboxylate + H2O <=> 2 CO2 + 2 Ammonia (R00005, EC 3.5.1.54). Catalysed by allophanate hydrolase: LMTR13_27670, LMTR13_36490.
  Urea => HCO3-. Urea + 2 H2O <=> HCO3- + 2 Ammonia (R13420, EC 3.5.1.5). Catalysed by urease subunit alpha: LMTR13_35170; urease subunit beta: LMTR13_35175; urease subunit gamma: LMTR13_35180.
  1-Carboxybiuret => Urea-1,3-dicarboxylate. 1-Carboxybiuret + H2O <=> Urea-1,3-dicarboxylate + Ammonia (R12333, EC 3.5.1.131). Catalysed by 1-carboxybiuret hydrolase: LMTR13_36505.
  Biuret => Urea-1-carboxylate. Biuret + H2O <=> Urea-1-carboxylate + Ammonia (R05563, EC 3.5.1.84). Catalysed by biuret amidohydrolase: LMTR13_29750.
